Organism: Tarenaya hassleriana
Source: SpiderflowerCyc enzyme list, placed on PMN pathways by enzyme name (computationally predicted pathway/genome database)

Reaction steps:
1. 3 (E)-4-coumaroyl-CoA + spermidine => 3 H+ + tricoumaroyl spermidine + 3 coenzyme A (EC 2.3.1.M34)
   enzyme: spermidine:4-coumaroyl-CoA N-acyltransferase, encoded by LOC104814627, LOC104819970
2. tricoumaroyl spermidine + 3 reduced two electron carrier + 3 dioxygen => tricaffeoyl spermidine + 3 oxidized electron carrier + 3 H2O (EC 1.14.99)
   enzyme: tricoumaroyl spermidine hydroxylase, encoded by LOC104812549
3. 3 (E)-caffeoyl-CoA + spermidine => 3 H+ + 3 coenzyme A + tricaffeoyl spermidine (EC 2.3.1.M34)
   enzyme: spermidine:caffeoyl-CoA N-acyltransferase, encoded by LOC104814627, LOC104819970
4. 3 S-adenosyl-L-methionine + tricaffeoyl spermidine => 3 H+ + triferuloyl spermidine + 3 S-adenosyl-L-homocysteine (EC 2.1.1)
   no enzyme is linked to this step in the database
   follows step 2
5. 3 feruloyl-CoA + spermidine => 3 H+ + 3 coenzyme A + triferuloyl spermidine (EC 2.3.1.M34)
   enzyme: spermidine:feruloyl-CoA N-acyltransferase, encoded by LOC104814627, LOC104819970
6. triferuloyl spermidine + 3 dioxygen + 3 reduced two electron carrier => trihydroxyferuloyl spermidine + 3 H2O + 3 oxidized electron carrier (EC 1.14.99)
   no enzyme is linked to this step in the database
   follows step 4
7. S-adenosyl-L-methionine + trihydroxyferuloyl spermidine => H+ + dihydroxyferuloyl-sinapoyl spermidine + S-adenosyl-L-homocysteine (EC 2.1.1)
   no enzyme is linked to this step in the database

Genes (3): LOC104814627, LOC104819970, LOC104812549

The pathway described above is: spermidine hydroxycinnamic acid conjugates biosynthesis

Identifier: PWY-6442
Synonyms: spermidine phenylpropanoid conjugates biosynthesis; polyamine conjugates biosynthesis
Pathway class: Nitrogen-Containing Secondary Compound Biosynthesis
Evidence in the reference record: experimental
References: PMID 19077165, 19762055

Summary (from the reference record of this pathway):
Polyamine hydroxycinnamic acid conjugates (polyamine phenylpropanoid conjugates) belong to the larger group of hydroxycinnamic acid amides. Polyamine conjugates have been identified in flowers of many plant species. Their exact role has not been proved. They may offer pollen grains protection against environmental stresses such as UV irradiation as well as pathogen attack. The accumulation of polyamine conjugates in pollen has also been associated with fertility. Dihydroxyferuloyl-sinapoyl spermidine is the predominant polyamine conjugate found in Arabidopsis flowers buds [PMID 19077165]. The biosynthetic pathway leading to this spermidine conjugate has only been proposed recently. Biochemical and genetic data demonstrated the involvement of a spermidine hydroxycinnamoyl transferase (SHT), an O-methyltransferase (TSM1), and a cytochrome P450 monooxygenase (CYP98A8). Similar gene expression profiles were found for SHT, TSM1 and CYP98A8.
